Carbohydrate-active enzymes of one genome, by CAZy family (locus or protein name [GenBank protein]).
Glycoside Hydrolases (GH) in 74 proteins; GlycosylTransferases (GT) in 44 proteins; Polysaccharide Lyases (PL) in 1 proteins; Carbohydrate Esterases (CE) in 5 proteins; Carbohydrate-Binding Modules (CBM) in 13 proteins

GH1 (8): RH201207_04532 (BglC) [CZQ46865.1]; RH201207_03823 (Bglh_4) [CZQ46186.1]; RH201207_01222 (Gmud_1) [CZQ43709.1]; RH201207_03105 (Bgla_2) [CZQ45487.1]; RH201207_01138 (Bgla_1) [CZQ43627.1]; RH201207_01396 (Gmud_2) [CZQ43874.1]; RH201207_01413 (Bglh_3) [CZQ43891.1]; RH201207_03577 (Bgla_3) [CZQ45949.1]
GH2 (2): RH201207_04888 (LacZ) [CZQ47219.1]; RH201207_p300187 (LacZ) [CZQ48110.1]
GH3 (2): RH201207_03403 (NagZ) [CZQ45779.1]; RH201207_03830 (BglX) [CZQ46193.1]
GH4 (7): RH201207_00291 (AglB) [CZQ42808.1]; RH201207_00364 (PagL) [CZQ42879.1]; RH201207_01939 (Chbf_1) [CZQ44371.1]; RH201207_05316 (Chbf_3) [CZQ47639.1]; RH201207_05172 (Chbf_2) [CZQ47500.1]; RH201207_01795 (MelA) [CZQ44232.1]; RH201207_04802 (MalH) [CZQ47133.1]
GH5+CBM35 (1): RH201207_01395 [CZQ43873.1]
GH8 (2): RH201207_00504 (BcsZ) [CZQ43014.1]; RH201207_00495 [CZQ43006.1]
GH13 (3): RH201207_01941 (Trea_1) [CZQ44373.1]; RH201207_00445 (MalS) [CZQ42960.1]; RH201207_04061 [CZQ46413.1]
GH18 (1): RH201207_03490 (Chia1) [CZQ45865.1]
GH19 (3): RH201207_03564 [CZQ45936.1]; RH201207_05357 [CZQ47681.1]; RH201207_00001 (fragment) [CZQ42627.1]
GH23 (6): RH201207_01733 (Mltf_2) [CZQ44172.1]; RH201207_00057 (Mltf_1) [CZQ42568.1]; RH201207_04180 (Emta_2) [CZQ46526.1]; RH201207_05121 (Mltd_2) [CZQ47449.1]; RH201207_02142 (SlT) [CZQ44561.1]; RH201207_01073 (Emta_1) [CZQ43563.1]
GH23+CBM50+CBM50 (1): RH201207_02386 (Mltd_1) [CZQ44792.1]
GH24 (3): RH201207_05141 [CZQ47469.1]; RH201207_02690 [CZQ45087.1]; RH201207_03162 [CZQ45543.1]
GH31 (2): RH201207_00362 (Yici_1) [CZQ42877.1]; RH201207_03110 (Yici_2) [CZQ45492.1]
GH32 (2): RH201207_01210 (SacA) [CZQ43697.1]; RH201207_02758 (ScrB) [CZQ45155.1]
GH33 (1): RH201207_04865 [CZQ47196.1]
GH36 (1): RH201207_00177 (RafA) [CZQ42703.1]
GH37 (2): RH201207_04182 (Trea_2) [CZQ46528.1]; RH201207_00516 (TreF) [CZQ43026.1]
GH42 (1): RH201207_02604 (BglY) [CZQ45004.1]
GH43 (1): RH201207_02268 [CZQ44683.1]
GH43+CBM91 (2): RH201207_00989 (Xynb_1) [CZQ43482.1]; RH201207_02005 (Xynb_2) [CZQ44432.1]
GH53 (1): RH201207_02603 (GanB) [CZQ45003.1]
GH77 (1): RH201207_00601 (MalQ) [CZQ43109.1]
GH78 (1): RH201207_04605 [CZQ46937.1]
GH102 (1): RH201207_01297 (MltA) [CZQ43778.1]
GH103 (1): RH201207_01429 (MltB) [CZQ43907.1]
GH105 (1): RH201207_04091 (YesR) [CZQ46440.1]
GH108 (1): RH201207_05229 [CZQ47556.1]
GH186 (2): RH201207_03361 (MdoG) [CZQ45738.1]; RH201207_04549 (MdoD) [CZQ46882.1]
GHnc (9): RH201207_00018 [CZQ42642.1]; RH201207_p300015 [CZQ48017.1]; RH201207_p200065 [CZQ47791.1]; RH201207_04027 [CZQ46382.1]; RH201207_p300009 [CZQ48009.1]; RH201207_01024 [CZQ43517.1]; RH201207_00446 [CZQ42961.1]; RH201207_p100027 [CZQ47737.1]; RH201207_03394 (YceG) [CZQ45770.1]
GT2 (13): RH201207_03916 (YkoT) [CZQ46277.1]; RH201207_00502 (BcsA) [CZQ43012.1]; RH201207_00420 [CZQ42935.1]; RH201207_01806 (Pgac_1) [CZQ44243.1]; RH201207_03362 (MdoH) [CZQ45739.1]; RH201207_00405 [CZQ42920.1]; RH201207_00540 (ArnC) [CZQ43049.1]; RH201207_00491 (AcsaB) [CZQ43002.1]; RH201207_03914 (Hyad_2) [CZQ46275.1]; RH201207_03912 [CZQ46273.1]; RH201207_03902 (Pgac_2) [CZQ46263.1]; RH201207_00407 (Hyad_1) [CZQ42922.1]; RH201207_03895 (KfoC) [CZQ46256.1]
GT4 (3): RH201207_00408 [CZQ42923.1]; RH201207_00409 (RfaG) [CZQ42924.1]; RH201207_03913 (Glga_2) [CZQ46274.1]
GT5 (1): RH201207_00591 (Glga_1) [CZQ43099.1]
GT9 (5): RH201207_00416 (RfaF) [CZQ42931.1]; RH201207_03468 [CZQ45844.1]; RH201207_00412 [CZQ42927.1]; RH201207_00415 (RfaC) [CZQ42930.1]; RH201207_00410 (RfaQ) [CZQ42925.1]
GT19 (1): RH201207_02354 (LpxB) [CZQ44767.1]
GT20 (1): RH201207_04088 (OtsA) [CZQ46437.1]
GT26 (2): RH201207_01573 (Taga_1) [CZQ44036.1]; RH201207_03896 (Taga_2) [CZQ46257.1]
GT28 (1): RH201207_02248 (MurG) [CZQ44663.1]
GT30 (1): RH201207_00406 (WaaA) [CZQ42921.1]
GT32 (1): RH201207_03894 [CZQ46255.1]
GT35 (2): RH201207_00600 (Malp_2) [CZQ43108.1]; RH201207_00592 (Malp_1) [CZQ43100.1]
GT51 (4): RH201207_00620 (MrcA) [CZQ43128.1]; RH201207_00786 (Pbpd_2) [CZQ43288.1]; RH201207_02322 (MrcB) [CZQ44736.1]; RH201207_00093 (Pbpd_1) [CZQ42601.1]
GT56 (1): RH201207_01571 (WecF) [CZQ44034.1]
GT73 (1): RH201207_00414 [CZQ42929.1]
GT83 (1): RH201207_00543 (ArnT) [CZQ43052.1]
GT111+GT8 (1): RH201207_03910 (GspA) [CZQ46271.1]
GT119 (2): RH201207_02247 (FtsW) [CZQ44662.1]; RH201207_02929 (MrdB) [CZQ45324.1]
GT120 (1): RH201207_01572 [CZQ44035.1]
GT121 (1): RH201207_00413 [CZQ42928.1]
PL22 (1): RH201207_01205 [CZQ43692.1]
CE4 (1): RH201207_04692 [CZQ47023.1]
CE4+GH153 (1): RH201207_01807 (PgaB) [CZQ44244.1]
CE8 (1): RH201207_03046 (YbhC) [CZQ45428.1]
CE9 (1): RH201207_02961 (NagA) [CZQ45349.1]
CE11 (1): RH201207_02254 (LpxC) [CZQ44669.1]
CBM34+GH13 (1): RH201207_02514 (TvaI) [CZQ44916.1]
CBM41+CBM48+GH13 (1): RH201207_02320 (PulA) [CZQ44733.1]
CBM48+GH13 (2): RH201207_00588 (GlgB) [CZQ43096.1]; RH201207_00589 (GlgX) [CZQ43097.1]
CBM50 (4): RH201207_04109 (LytM) [CZQ46458.1]; RH201207_01361 (NlpD) [CZQ43840.1]; RH201207_01153 (YgeR) [CZQ43641.1]; RH201207_04761 (YgaU) [CZQ47092.1]

Name of this entry: Klebsiella pneumoniae isolate 207M1D0-sc-2013-04-03T11:21:06Z-1606409.